Carbohydrates and related molecules in Streptomyces kebangsaanensis SUK12
Subsystem of EMBL GEMs Streptomyces kebangsaanensis SUK12, a genome-scale metabolic model of Streptomyces kebangsaanensis SUK12. It holds 16 reactions and 9 genes.
The model file names no subsystems; reactions are grouped by the subsystem or pathway that their identifiers have in BiGG, VMH, KEGG or MetaCyc, so a group may be only a fragment of its pathway.

- Starch → Dextrin in the extracellular space. Alpha amylase (EC 3.2.1.1), encoded by WP_079189285.1.
- H2O + NAD+ + Propanal → 2 H+ + NADH + Propionate (n-C3:0) in the cytosol. Aldehyde dehydrogenase  propanal  NAD, encoded by WP_073945656.1 or WP_073947034.1.
- H2O + NAD+ + Aminoacetaldehyde → Glycine + H+ + NADH in the cytosol. Aldehyde dehydrogenase  aminoacetaldehyde  NAD, encoded by WP_073945656.1 or WP_073947034.1.
- H2O + NAD+ + Hexanal → 2 H+ + Hexanoate (n-C6:0) + NADH in the cytosol. Aldehyde dehydrogenase  hexanal  NAD (EC 1.2.1.3, 1.2.1.36, 1.2.1.48), encoded by WP_073945656.1 or WP_073947034.1.
- L-Arabinose + H+ + NADPH ⇌ NADP+ + L Arabinitol in the cytosol. Arabinose reductase (EC 1.1.1.2, 1.1.1.21), encoded by WP_073951748.1.
- H2O + Cellobiose → 2 D-Glucose in the extracellular space. Beta glucosidase  cellobiose (EC 3.2.1.21, 3.2.1.74), encoded by WP_073946661.1.
- H2O + Alpha Methyl D glucoside → D-Glucose + Methanol in the extracellular space. Beta glucosidase  methyl alpha D glucoside (EC 3.2.1.21), encoded by WP_073946661.1.
- H2O + Beta Methylglucoside → D-Glucose + Methanol in the extracellular space. Beta glucosidase (EC 3.2.1.21), encoded by WP_073946661.1.
- D-Glucarate → H2O + 5 Dehydro 4 deoxy D glucarate in the cytosol. Glucarate dehydratase (EC 4.2.1.40), encoded by WP_073946669.1.
- 5 Dehydro 4 deoxy D glucarate → Pyruvate + 2 Hydroxy 3 oxopropanoate in the cytosol. 5 dehydro 4 deoxyglucarate aldolase (EC 4.1.2.20), no gene assigned.
- (R)-Glycerate + NAD+ ⇌ H+ + NADH + 2 Hydroxy 3 oxopropanoate in the cytosol. 2 hydroxy 3 oxopropionate reductase  NAD (EC 1.1.1, 1.1.1.60), no gene assigned.
- 2 Glyoxylate + H+ → CO2 + 2 Hydroxy 3 oxopropanoate in the cytosol. Glyoxalate carboligase (EC 4.1.1.47), encoded by WP_073952106.1.
- ATP + 2-Inosose → ADP + Dihydroxyacetone phosphate + 2 H+ + Malonate semialdehyde in the cytosol. Inositol catabolic reactions  lumped, no gene assigned.
- 3 H2O + Alpha L Arabinan → 3 L-Arabinose in the extracellular space. Alpha N arabinofuranosidase, encoded by WP_073948644.1.
- Beta D glucose 6 phosphate ⇌ Beta D Glucose 1 phosphate in the cytosol. B phosphoglucomutase (EC 5.4.2.6), no gene assigned.
- H2O + Salicin 6-phosphate → D-Glucose 6-phosphate + 2 Hydroxymethyl phenol in the cytosol. Salicin 6 phosphate glucohydrolase (EC 3.2.1.86), encoded by WP_073946661.1 or WP_073948410.1.